Pathway: Glyoxylate and dicarboxylate metabolism - Flavobacterium keumense
KEGG pathway fke00630
Organism: Flavobacterium keumense (Prokaryotes > Bacteria > Bacteroidota > Flavobacterium)
Genes are placed on KEGG's reference pathway by orthology. The organism may not use every step.
Only part of this genome's gene assignments is listed here.
Class: Metabolism > Carbohydrate metabolism

Glyoxylate cycle (module M00012, partly present):
1. Acetyl-CoA + Oxaloacetate <=> Citrate. Citrate + CoA <=> Acetyl-CoA + H2O + Oxaloacetate (R00351, EC 2.3.3.1). Catalysed by citrate synthase: MG292_05545.
2. Citrate <=> cis-Aconitate. Citrate <=> cis-Aconitate + H2O (R01325, EC 4.2.1.3). Catalysed by aconitate hydratase 2 / 2-methylisocitrate dehydratase: MG292_00095.
3. cis-Aconitate <=> Isocitrate. Isocitrate <=> cis-Aconitate + H2O (R01900, EC 4.2.1.3). Catalysed by aconitate hydratase 2 / 2-methylisocitrate dehydratase: MG292_00095.
4. Isocitrate => Glyoxylate. Reaction R00479.
5. Acetyl-CoA + Glyoxylate => (S)-Malate. Reaction R00472 or R00473 then R10612.
6. (S)-Malate <=> Oxaloacetate. (S)-Malate + NAD+ <=> Oxaloacetate + NADH + H+ (R00342, EC 1.1.1.37). Catalysed by malate dehydrogenase: mdh (MG292_11115).

Propanoyl-CoA metabolism, propanoyl-CoA => succinyl-CoA (module M00741, partly present):
1. Propanoyl-CoA => (S)-Methylmalonyl-CoA. ATP + Propanoyl-CoA + HCO3- <=> ADP + Orthophosphate + (S)-Methylmalonyl-CoA (R01859, EC 6.4.1.3). Catalysed by propionyl-CoA carboxylase beta subunit: MG292_07230.
2. (S)-Methylmalonyl-CoA => (R)-Methylmalonyl-CoA. (R)-Methylmalonyl-CoA <=> (S)-Methylmalonyl-CoA (R02765, EC 5.1.99.1). Catalysed by methylmalonyl-CoA/ethylmalonyl-CoA epimerase: mce (MG292_03840).
3. (R)-Methylmalonyl-CoA <=> Succinyl-CoA (R00833, EC 5.4.99.2). Catalysed by methylmalonyl-CoA mutase: MG292_00035, scpA (MG292_00040).

Further reactions:
Acetyl-CoA => Acetoacetyl-CoA. 2 Acetyl-CoA <=> CoA + Acetoacetyl-CoA (R00238, EC 2.3.1.9). Catalysed by acetyl-CoA C-acetyltransferase: MG292_08110.
(2S)-Ethylmalonyl-CoA <=> (2R)-Ethylmalonyl-CoA (R09979, EC 5.1.99.1). Catalysed by methylmalonyl-CoA/ethylmalonyl-CoA epimerase: mce.
Glycine => L-Serine. 5,10-Methylenetetrahydrofolate + Glycine + H2O <=> Tetrahydrofolate + L-Serine (R00945, EC 2.1.2.1). Catalysed by glycine hydroxymethyltransferase: MG292_09525.
Glycine => Ammonia. Glycine + Tetrahydrofolate + NAD+ <=> 5,10-Methylenetetrahydrofolate + Ammonia + CO2 + NADH + H+ (R01221, EC 1.4.1.27). Catalysed by glycine cleavage system P protein (glycine dehydrogenase): gcvP (MG292_05285); dihydrolipoyl dehydrogenase: lpdA (MG292_08240), lpdA (MG292_10380); glycine cleavage system T protein (aminomethyltransferase): gcvT (MG292_09785); glycine cleavage system H protein: gcvH (MG292_01390).
L-Glutamate => L-Glutamine. ATP + L-Glutamate + Ammonia <=> ADP + Orthophosphate + L-Glutamine (R00253, EC 6.3.1.2). Catalysed by glutamine synthetase: MG292_11025, MG292_11030.
Acetate => Acetyl-CoA. ATP + Acetate + CoA <=> AMP + Diphosphate + Acetyl-CoA (R00235, EC 6.2.1.1). Catalysed by acetyl-CoA synthetase: acs (MG292_04585), acs (MG292_08540).
N-Formylderivatives => Formate. 10-Formyltetrahydrofolate + H2O <=> Formate + Tetrahydrofolate (R00944, EC 3.5.1.10). Catalysed by formyltetrahydrofolate deformylase: purU (MG292_11040).

Modules complete in this genome:
Glycine cleavage system (M00621)
